Organism: Trifolium pratense
Source: MapMan bin assignment (PLAZA 5.0)

Genes assigned to this bin (2):
- TPR.G12863
- TPR.G6930

MapMan bin: Redox homeostasis > ascorbate-based redox regulation > ascorbate metabolism > L-galactose biosynthesis pathway > GDP-D-mannose-epimerase (GME)
Identifier: 10.5.6.1.4
Parent bin: Redox homeostasis > ascorbate-based redox regulation > ascorbate metabolism > L-galactose biosynthesis pathway
